# Protein export - Planococcus dechangensis
KEGG pathway pdec03060
Organism: Planococcus dechangensis (Prokaryotes > Bacteria > Bacilli > Planococcus)
Projected from a reference pathway through KEGG orthologs, so not all of it need apply to this organism.
Class: Genetic Information Processing > Folding, sorting and degradation

[Genes]
* secY (H1Q58_00770): preprotein translocase subunit SecY [K03076]
* secE (H1Q58_00555): preprotein translocase subunit SecE [K03073]
* secG (H1Q58_05645): preprotein translocase subunit SecG [K03075]
* secDF (H1Q58_07125): protein translocase subunit SecDF [K12257]
* yajC (H1Q58_07115): preprotein translocase subunit YajC [K03210]
* yidC (H1Q58_02620): membrane protein insertase YidC [K03217]
* yidC (H1Q58_16265): membrane protein insertase YidC [K03217]
* secA (H1Q58_11135): preprotein translocase subunit SecA [K03070; EC 7.4.2.8]
* ffh (H1Q58_10065): signal recognition particle protein [K03106; EC 3.6.5.4]
* ffs (H1Q58_00115): signal recognition particle sRNA large type [K01983]
* ftsY (H1Q58_10075): signal recognition particle-docking protein FtsY [K03110]
* H1Q58_01880: ArsA family ATPase [K01551; EC 7.3.2.7, 7.3.-.-]
* arsA (H1Q58_11510): arsenical pump-driving ATPase [K01551; EC 7.3.2.7, 7.3.-.-]
* tatA (H1Q58_02005): twin-arginine translocase TatA/TatE family subunit [K03116]
* H1Q58_02920: twin-arginine translocase TatA/TatE family subunit [K03116]
* tatC (H1Q58_02010): twin-arginine translocase subunit TatC [K03118]
* tatC (H1Q58_02925): twin-arginine translocase subunit TatC [K03118]
* lepB (H1Q58_10035): signal peptidase I [K03100; EC 3.4.21.89]
* lepB (H1Q58_14290): signal peptidase I [K03100; EC 3.4.21.89]
* lspA (H1Q58_10290): signal peptidase II [K03101; EC 3.4.23.36]
